Aliivibrio_sp__A37_bc81__testmultiplegenomes_RAST_fbamodel_SEED_model (TheMEMOLab/SalmonMicrobialGenomeAtlas_SMGA): Fatty acid elongation
Organism: Aliivibrio sp.
14 reactions and 7 genes.
The model file names no subsystems; reactions are grouped by the subsystem or pathway that their identifiers have in BiGG, VMH, KEGG or MetaCyc, so a group may be only a fragment of its pathway.

1. (S)-3-Hydroxyhexadecanoyl-CoA hydro-lyase, EC 4.2.1.17, 4.2.1.74
   (S)-3-Hydroxyhexadecanoyl-CoA <-> H2O + (2E)-Hexadecenoyl-CoA  (cytosol_0)
   Genes: Aliivibrio_sp._A37_bc81__testmultiplegenomes.RAST.CDS.1316 or Aliivibrio_sp._A37_bc81__testmultiplegenomes.RAST.CDS.2068 or Aliivibrio_sp._A37_bc81__testmultiplegenomes.RAST.CDS.1315 or Aliivibrio_sp._A37_bc81__testmultiplegenomes.RAST.CDS.3914

2. (S)-Hydroxyhexanoyl-CoA:NAD+ oxidoreductase, EC 1.1.1.211, 1.1.1.35
   NAD + (S)-Hydroxyhexanoyl-CoA <-> NADH + H+ + 3-Oxohexanoyl-CoA  (cytosol_0)
   Genes: Aliivibrio_sp._A37_bc81__testmultiplegenomes.RAST.CDS.1315 or Aliivibrio_sp._A37_bc81__testmultiplegenomes.RAST.CDS.1316 or Aliivibrio_sp._A37_bc81__testmultiplegenomes.RAST.CDS.2068

3. butanoyl CoA acetyl CoA C butanoyltransferase, EC 2.3.1.16, 2.3.1.9
   Acetyl-CoA + Butyryl-CoA <-> CoA + 3-Oxohexanoyl-CoA  (cytosol_0)
   Genes: Aliivibrio_sp._A37_bc81__testmultiplegenomes.RAST.CDS.1317 or Aliivibrio_sp._A37_bc81__testmultiplegenomes.RAST.CDS.2067

4. (S)-Hydroxyhexanoyl-CoA hydro-lyase, EC 4.2.1.-, 4.2.1.17, 4.2.1.74
   (S)-Hydroxyhexanoyl-CoA <-> H2O + (2E)-Hexenoyl-CoA  (cytosol_0)
   Genes: Aliivibrio_sp._A37_bc81__testmultiplegenomes.RAST.CDS.2068 or Aliivibrio_sp._A37_bc81__testmultiplegenomes.RAST.CDS.1316 or Aliivibrio_sp._A37_bc81__testmultiplegenomes.RAST.CDS.3914 or Aliivibrio_sp._A37_bc81__testmultiplegenomes.RAST.CDS.1315

5. Hexanoyl-CoA:acetyl-CoA C-acyltransferase, EC 2.3.1.16
   Acetyl-CoA + Hexanoyl-CoA <-> CoA + 3-Oxooctanoyl-CoA  (cytosol_0)
   Genes: Aliivibrio_sp._A37_bc81__testmultiplegenomes.RAST.CDS.1317 or Aliivibrio_sp._A37_bc81__testmultiplegenomes.RAST.CDS.2067

6. (S)-Hydroxydecanoyl-CoA hydro-lyase, EC 4.2.1.17, 4.2.1.74
   (S)-Hydroxydecanoyl-CoA <-> H2O + (2E)-Decenoyl-CoA  (cytosol_0)
   Genes: Aliivibrio_sp._A37_bc81__testmultiplegenomes.RAST.CDS.1315 or Aliivibrio_sp._A37_bc81__testmultiplegenomes.RAST.CDS.3914 or Aliivibrio_sp._A37_bc81__testmultiplegenomes.RAST.CDS.1316 or Aliivibrio_sp._A37_bc81__testmultiplegenomes.RAST.CDS.2068

7. (S)-3-Hydroxydodecanoyl-CoA hydro-lyase, EC 4.2.1.17, 4.2.1.74
   (S)-3-Hydroxydodecanoyl-CoA <-> H2O + (2E)-Dodecenoyl-CoA  (cytosol_0)
   Genes: Aliivibrio_sp._A37_bc81__testmultiplegenomes.RAST.CDS.3914 or Aliivibrio_sp._A37_bc81__testmultiplegenomes.RAST.CDS.1315 or Aliivibrio_sp._A37_bc81__testmultiplegenomes.RAST.CDS.2068 or Aliivibrio_sp._A37_bc81__testmultiplegenomes.RAST.CDS.1316

8. Octanoyl-CoA:acetyl-CoA C-acyltransferase, EC 2.3.1.16
   Acetyl-CoA + Octanoyl-CoA <-> CoA + 3-Oxodecanoyl-CoA  (cytosol_0)
   Genes: (Aliivibrio_sp._A37_bc81__testmultiplegenomes.RAST.CDS.1317 or Aliivibrio_sp._A37_bc81__testmultiplegenomes.RAST.CDS.2067) or (Aliivibrio_sp._A37_bc81__testmultiplegenomes.RAST.CDS.2067 or Aliivibrio_sp._A37_bc81__testmultiplegenomes.RAST.CDS.1317)

9. myristoyl-CoA:acetylCoA C-myristoyltransferase, EC 2.3.1.155, 2.3.1.16
   Acetyl-CoA + Myristoyl-CoA <-> CoA + 3-Oxopalmitoyl-CoA  (cytosol_0)
   Genes: Aliivibrio_sp._A37_bc81__testmultiplegenomes.RAST.CDS.1317 or Aliivibrio_sp._A37_bc81__testmultiplegenomes.RAST.CDS.2067

10. (S)-Hydroxyoctanoyl-CoA hydro-lyase, EC 4.2.1.17, 4.2.1.74
   (S)-Hydroxyoctanoyl-CoA <-> H2O + (2E)-Octenoyl-CoA  (cytosol_0)
   Genes: Aliivibrio_sp._A37_bc81__testmultiplegenomes.RAST.CDS.1316 or Aliivibrio_sp._A37_bc81__testmultiplegenomes.RAST.CDS.2068 or Aliivibrio_sp._A37_bc81__testmultiplegenomes.RAST.CDS.1315 or Aliivibrio_sp._A37_bc81__testmultiplegenomes.RAST.CDS.3914

11. Decanoyl-CoA:acetyl-CoA C-acyltransferase, EC 2.3.1.16
   Acetyl-CoA + Decanoyl-CoA <-> CoA + 3-Oxododecanoyl-CoA  (cytosol_0)
   Genes: (Aliivibrio_sp._A37_bc81__testmultiplegenomes.RAST.CDS.2067 or Aliivibrio_sp._A37_bc81__testmultiplegenomes.RAST.CDS.1317) or (Aliivibrio_sp._A37_bc81__testmultiplegenomes.RAST.CDS.2067 or Aliivibrio_sp._A37_bc81__testmultiplegenomes.RAST.CDS.1317)

12. Palmitoyl-CoA hydrolase, EC 3.1.2.2, 3.1.2.22
   H2O + Palmitoyl-CoA -> CoA + H+ + Palmitate  (cytosol_0)
   Genes: Aliivibrio_sp._A37_bc81__testmultiplegenomes.RAST.CDS.1053

13. (S)-3-Hydroxytetradecanoyl-CoA hydro-lyase, EC 4.2.1.17, 4.2.1.74
   (S)-3-Hydroxytetradecanoyl-CoA <-> H2O + (2E)-Tetradecenoyl-CoA  (cytosol_0)
   Genes: Aliivibrio_sp._A37_bc81__testmultiplegenomes.RAST.CDS.1316 or Aliivibrio_sp._A37_bc81__testmultiplegenomes.RAST.CDS.2068 or Aliivibrio_sp._A37_bc81__testmultiplegenomes.RAST.CDS.1315 or Aliivibrio_sp._A37_bc81__testmultiplegenomes.RAST.CDS.3914

14. Lauroyl-CoA:acetyl-CoA C-acyltransferase, EC 2.3.1.16
   Acetyl-CoA + Lauroyl-CoA <-> CoA + 3-Oxotetradecanoyl-CoA  (cytosol_0)
   Genes: (Aliivibrio_sp._A37_bc81__testmultiplegenomes.RAST.CDS.2067 or Aliivibrio_sp._A37_bc81__testmultiplegenomes.RAST.CDS.1317) or (Aliivibrio_sp._A37_bc81__testmultiplegenomes.RAST.CDS.2067 or Aliivibrio_sp._A37_bc81__testmultiplegenomes.RAST.CDS.1317)

Genes: Aliivibrio_sp._A37_bc81__testmultiplegenomes.RAST.CDS.1316, Aliivibrio_sp._A37_bc81__testmultiplegenomes.RAST.CDS.2068, Aliivibrio_sp._A37_bc81__testmultiplegenomes.RAST.CDS.1315, Aliivibrio_sp._A37_bc81__testmultiplegenomes.RAST.CDS.3914, Aliivibrio_sp._A37_bc81__testmultiplegenomes.RAST.CDS.1317, Aliivibrio_sp._A37_bc81__testmultiplegenomes.RAST.CDS.2067, Aliivibrio_sp._A37_bc81__testmultiplegenomes.RAST.CDS.1053